Organism: Magnetospirillum gryphiswaldense MSR-1. Proteins placed by automatic annotation (unreviewed entries).

Sub-pathway: protein N(6)-(lipoyl)lysine from octanoyl-[acyl-carrier-protein]
Step 1 of 2: lipoyl(octanoyl) transferase (EC 2.3.1.181). Genes: lipB (MGMSRv2__2844, V6F3N0)
  octanoyl-[ACP] + L-lysyl-[protein] = N(6)-octanoyl-L-lysyl-[protein] + holo-[ACP] + H(+) [RHEA:17665]
Step 2 of 2: lipoyl synthase (EC 2.8.1.8). Genes: lipA (MGMSRv2__0972, V6EYE8)
  [[Fe-S] cluster scaffold protein carrying a second [4Fe-4S](2+) cluster] + N(6)-octanoyl-L-lysyl-[protein] + 2 oxidized [2Fe-2S]-[ferredoxin] + 2 S-adenosyl-L-methionine + 4 H(+) = [[Fe-S] cluster scaffold protein] + N(6)-[(R)-dihydrolipoyl]-L-lysyl-[protein] + 4 Fe(3+) + 2 hydrogen sulfide + 2 5'-deoxyadenosine + 2 L-methionine + 2 reduced [2Fe-2S]-[ferredoxin] [RHEA:16585]

Pathway: protein lipoylation via endogenous pathway (protein modification) in Magnetospirillum gryphiswaldense MSR-1.
